jasmonoyl-amino acid conjugates biosynthesis II

Organism: Cannabis sativa Purple Kush
Source: Csativa_pkCyc enzyme list, placed on PMN pathways by enzyme name (computationally predicted pathway/genome database)

Reaction steps:
1. a jasmonate + L-leucine + ATP => a jasmonoyl-L-leucine + AMP + diphosphate (EC 6.3; RXN-10459)
   enzyme: jasmonoyl-leucine synthetase, encoded by PK02684.1, PK24161.1, PK27301.1
2. a jasmonate + L-valine + ATP => a jasmonoyl-L-valine + AMP + diphosphate (EC 6.3; RXN-10457)
   enzyme: jasmonoyl-valine synthetase, encoded by PK02684.1, PK24161.1, PK27301.1
3. a jasmonate + L-isoleucine + ATP => a jasmonoyl-L-isoleucine + AMP + diphosphate (EC 6.3; RXN-10455)
   enzyme: jasmonyl-isoleucine synthetase, encoded by PK02684.1, PK24161.1, PK27301.1
   follows step 1
4. a jasmonate + L-glutamine + ATP => a jasmonoyl-glutamine + AMP + diphosphate (EC 6.3; RXN-10449)
   no enzyme is linked to this step in the database
   follows step 1, 2

Genes (3): PK02684.1, PK24161.1, PK27301.1

Identifier: PWY-6233
Synonyms: jasmonate-amino acid conjugates biosynthesis; JA-amino acid conjugates biosynthesis; jasmonic acid-amino acid conjugates biosynthesis; jasmonoyl-amino acid biosynthesis; jasmonyl-amino acid conjugates biosynthesis
Pathway class: Jasmonate Biosynthesis
Linked pathways: a jasmonate -> jasmonic acid biosynthesis; (-)-jasmonate -> jasmonic acid biosynthesis
Evidence in the reference record: computational

Summary (from the reference record of this pathway):
Jasmonates an important class of compounds related to jasmonic acid, are found throughout the plant kingdom as well as in fungi [PMID 17513307]. These compounds may participate in a number of biological processes including resistance to herbivores and some pathogens, protection against ozone, senescence, and reproductive development (reviewed in [PMID 19025383, 17513307]). Many different jasmonate precursors and jasmonate derivatives have biological activity, including jasmonyl (JA)-amino acid conjugates. Different species may have a different array of JA-amino acid conjugates, and the biological activity of each compound may differ between species. For example, jasmonyl-isoleucine (JA-Ile) has been shown to have biological activity in a number of different plants, including Arabidopsis thaliana [PMID 15258265, 18247047], Nicotiana attenuata[PMID 17273867, 17085687], Achyranthes bidentata [PMID 18812165], barley [PMID 9315685], tomato [PMID 18458331], rice [PMID 9013895] and others. In Arabidopsis thaliana, JA-Ile promotes the interaction between COI1 (an F-box) protein and the JAZ1 repressor protein. In this manner, JA-Ile is believed to help destabilize the JAZ1 repressor and thereby promote JA-responsive transcription [PMID 17637677]. COI1 and JAZ homologs have been found in other plants, such as tomato, where they also bind in a JA-Ile-dependent manner, [PMID 18458331], indicating that JA-Ile might have a similar function in other plant species. Additional studies in Arabidopsis thaliana suggest that the specific isomeric forms of the same jasmonate can have very different biological effects [PMID 19349968]. Interestingly, in Polygonum longisetum, a weed commonly found in Japan, a treatment of 100 uM JA-Ile fails to stimulate the normal JA-responsive emissions of volatile sesquiterpenes indicating that even JA-Ile may not be similarly effective in all plants. Other differences in biological activity have been observed across species for many other conjugates including JA-ACC, JA-leucine, and JA-valine. In N.attenuata, jasmonate signaling is an important part of the response to herbivory [PMID 17513307]. The level of JA as well as JA-Ile, JA-Leu, JA-Val, and JA-Gln all rise in response to wounding and treatment with oral secretions from the herbivorous tobacco hornworm. On the other hand, JA-Trp, JA-Met, and JA-ACC have not been detected in this species [PMID 17513307]. JA-Ile is involved in herbivore resistance [PMID 17085687], but JA-Val and JA-Leu do not appear to stimulate herbivore defense responses [PMID 18065562]. It is unclear whether these are storage forms of JA or catabolic intermediates. Another important phytohormone, indole-3-acetic acid (IAA), can be conjugated with several amino acids, as shown in the indole-3-acetate inactivation VIII pathway for Arabidopsis thaliana. Some of these compounds, such as IAA-aspartate are targeted for further breakdown ([PMID 9733548], (see indole-3-acetate inactivation IV), while others, such as, IAA-alanine may serve as storage forms. A family of amido hydrolases can release free, active IAA from some of these "storage" IAA conjugates [PMID 7792259, 10072397]. But, to date, no JA-amido hydrolases (that can release free JA from the amino acid conjugates) have been identified in plants. However, this enzymatic activity has been detected in the fungus, Botryodiplodia theobromae [PMID 9141491]. Further work will be required to determine the metabolic and functional fate of the "inactive" JA-amino acid conjugates identified in N. attenuata. Reduced levels of JAR4 and JAR6 transcripts lead to lower levels of JA-Ile, JA-Leu, and JA-Val, suggesting that the in vivo synthesis of these compounds requires these enzymes. JA-Gln levels are not affected in these mutants, indicating that at least one other enzyme capable of generating jasmonyl-amino acid conjugates exists in this species [PMID 17273867, 17085687].
